Organism: Brassica napus
Source: MapMan bin assignment (PLAZA 5.0)

Genes assigned to this bin (4):
A10p24020, C09p62490, C07p35640, A06p41880

MapMan bin: Cell wall organisation > pectin > modification and degradation > polygalacturonase activities > polygalacturonase (PGX1)
Identifier: 21.3.5.1.3
Parent bin: Cell wall organisation > pectin > modification and degradation > polygalacturonase activities
